Flagellar assembly - Thiomicrospira cyclica
KEGG pathway tcy02040
Organism: Thiomicrospira cyclica (Prokaryotes > Bacteria > other Gammaproteobacteria > Thiomicrospira)
Derived from the reference map by orthology, which does not show that the pathway is active here.
Class: Cellular Processes > Cell motility

[Genes]
- Thicy_1357: RNA polymerase, sigma 70 subunit, RpoD [K03086]
- Thicy_0796: RNA polymerase, sigma 54 subunit, RpoN [K03092]
